# Non-homologous end-joining - Thermoanaerobacter mathranii
KEGG pathway tmt03450
Organism: Thermoanaerobacter mathranii (Prokaryotes > Bacteria > Clostridia > Thermoanaerobacter)
Genes are placed on KEGG's reference pathway by orthology. The organism may not use every step.
Class: Genetic Information Processing > Replication and repair

Nonhomologous end joining (NHEJ) eliminates DNA double-strand breaks (DSBs) by direct ligation. NHEJ involves binding of the KU heterodimer to double-stranded DNA ends, recruitment of DNA-PKcs (MRX complex in yeast), processing of ends, and recruitment of the DNA ligase IV (LIG4)-XRCC4 complex, which brings about ligation. A recent study shows that bacteria accomplish NHEJ using just two proteins (Ku and DNA ligase), whereas eukaryotes require many factors. NHEJ repairs DSBs at all stages of the cell cycle, bringing about the ligation of two DNA DSBs without the need for sequence homology, and so is error-prone.

Genes
  Tmath_1842: Ku protein [K10979]
  Tmath_1843: DNA polymerase LigD, ligase domain protein [K01971; EC 6.5.1.1]
